Organism: Actinidia chinensis
Source: MapMan bin assignment (PLAZA 5.0)

Genes assigned to this bin (1):
- Actinidia30240

MapMan bin: Photosynthesis > photophosphorylation > photosystem I > LHC-I complex > component LHCa6
Identifier: 1.1.4.1.6
Parent bin: Photosynthesis > photophosphorylation > photosystem I > LHC-I complex
